Organism: Danio rerio

Ligands in cell-cell communication lists:
[this receptor]: listed by ConnectomeDB2025; inferred from the human pair; PMID 18227064

Receptor: si:cabz01090165.1